Purine nucleoside salvage in Tuwongella immobilis

Class: Purine metabolism. Proteins placed by automatic annotation (unreviewed entries).

Other members. Genes: GMBLW1_14740 (A0A6C2YM28), GMBLW1_50480 (A0A6C2YT99)
